Coenzyme A biosynthesis in Acetivibrio mesophilus

Class: Cofactor biosynthesis. Proteins placed by automatic annotation (unreviewed entries).

Sub-pathway: CoA from (R)-pantothenate
Step 1 of 5: pantothenate kinase (EC 2.7.1.33). Genes: coaX (EFD62_14715, A0A4Q0I143)
  (R)-pantothenate + ATP = (R)-4'-phosphopantothenate + ADP + H(+) [RHEA:16373]
Step 3 of 5: phosphopantothenoylcysteine decarboxylase (EC 4.1.1.36); phosphopantothenate--cysteine ligase (CTP) (EC 6.3.2.5). Genes: coaBC (EFD62_15295, A0A4Q0I0X9)
  N-[(R)-4-phosphopantothenoyl]-L-cysteine + H(+) = (R)-4'-phosphopantetheine + CO2 [RHEA:16793]
  (R)-4'-phosphopantothenate + L-cysteine + CTP = N-[(R)-4-phosphopantothenoyl]-L-cysteine + CMP + diphosphate + H(+) [RHEA:19397]
Step 4 of 5: pantetheine-phosphate adenylyltransferase (EC 2.7.7.3). Genes: coaD (EFD62_04685, A0A4Q0I6N3)
  (R)-4'-phosphopantetheine + ATP + H(+) = 3'-dephospho-CoA + diphosphate [RHEA:19801]
Step 5 of 5: dephospho-CoA kinase (EC 2.7.1.24). Genes: coaE (EFD62_05235, A0A4Q0I5T4)
  3'-dephospho-CoA + ATP = ADP + CoA + H(+) [RHEA:18245]
